Organism: Mus musculus (translated from human by orthology)

Regulation collected from pathway and interaction resources:
- Klrd1 (Natural killer cells antigen CD94) acts on [this gene product] [HINT, HPRD, Ramilowski2015, SPIKE; PMID 18083576, 18332182, 18448674, 8046333, 9405670, 16189514]
- Src (Proto-oncogene tyrosine-protein kinase Src) acts on [this gene product] [BEL-Large-Corpus, HPRD, PhosphoPoint, PhosphoSite, SIGNOR, iPTMnet, phosphoELM; PMID 6304688, 6333425, 15212693]
- Atm (Serine-protein kinase ATM) acts on [this gene product] [SPIKE; PMID 17525332]
- Cd47 acts on [this gene product] [Cellinker, Wojtowicz2020; PMID 32822567]
- Erbb2 (Receptor tyrosine-protein kinase erbB-2) acts on [this gene product] [HINT, HPRD, PhosphoPoint, Ramilowski2015; PMID 10593938]
- Prkaca (cAMP-dependent protein kinase catalytic subunit alpha) acts on [this gene product] [HPRD, PhosphoSite, phosphoELM; PMID 6333425]
- Prkar1a (cAMP-dependent protein kinase type I-alpha regulatory subunit) acts on [this gene product] [HPRD, PhosphoSite, iPTMnet, phosphoELM; PMID 6333425]
- Prkca acts on [this gene product] [HPRD, HPRD-phos, PhosphoPoint, PhosphoSite, SIGNOR, iPTMnet, phosphoELM; PMID 2941417]
- Signalling regulators without a cited paper, each inhibits [this gene product]: Cd28, Cd80, Cd86, Jun, Rreb1 [Wang]
- Signalling regulators without a cited paper, each activates [this gene product]: Ido1, Ifna1, Ifna11, Ifna12, Ifna13, Ifna14, Ifna15, Ifna16, Ifna2, Ifna4, Ifna5, Ifna6, Ifna7, Ifna9, Ifnab, Ifng, Lbr, Phgdh [Wang]
- Signalling regulators without a cited paper, each acts on [this gene product]: Prkcb, Prkcd, Prkce, Prkcg, Prkx [HPRD, PhosphoSite, phosphoELM]
- Myc (Myc proto-oncogene protein) inhibits (majority of sources) or activates [this gene product] [ExTRI, GEREDB, NTNU.Curated, SIGNOR, TRRUST, DoRothEA confidence D; PMID 1396976, 8206526, 8530149, 9839551]
- Irf1 (Interferon regulatory factor 1) induces transcription of [this gene product] [ARACNe-GTEx, DoRothEA-A, ExTRI, HOCOMOCO, HTRI, HTRIdb, JASPAR, TRRUST, DoRothEA confidence A; PMID 11087747, 19428110, 19758196]
- Mycn (N-myc proto-oncogene protein) inhibits (majority of sources) or activates [this gene product] [GEREDB, TRRUST, DoRothEA confidence D; PMID 1991301, 8428579, 8895520]
- Rela (Transcription factor p65) induces transcription of [this gene product] [ExTRI, TRRUST, DoRothEA confidence D; PMID 10845913, 12574356, 19428110]
- Gli3 (Transcription activator GLI3) represses transcription of [this gene product] [TRRUST, DoRothEA confidence D; PMID 23592762]
- Hif1a (Hypoxia-inducible factor 1-alpha) regulates transcription of [this gene product] [HTRIdb; PMID 19828020]
- Hivep2 (Transcription factor HIVEP2) induces transcription of [this gene product] [TRRUST, DoRothEA confidence D; PMID 1409593]
- Hsf1 (Heat shock factor protein 1) induces transcription of [this gene product] [ExTRI, HOCOMOCO, JASPAR, TRRUST, DoRothEA confidence C; PMID 11005379]
- Irf8 (Interferon regulatory factor 8) represses transcription of [this gene product] [GOA; PMID 1460054]
- Pgr (Progesterone receptor) induces transcription of [this gene product] [ExTRI, NTNU.Curated; PMID 16684846]
- Rreb1 (Ras-responsive element-binding protein 1) represses transcription of [this gene product] [ExTRI, NTNU.Curated; PMID 19890057]
- Sp1 induces transcription of [this gene product] [RegNetwork, TRED, TRRUST, DoRothEA confidence A; PMID 11137218]
- Yy1 (Transcriptional repressor protein YY1) induces transcription of [this gene product] [ExTRI, GEREDB, NTNU.Curated; PMID 11132148]
- Binding partners, no direction known: Alk [HINT, SPIKE; PMID 29441070, 17145710]; Atf7ip [HPRD, SPIKE; PMID 15231748]; B2m [BioGRID, DIP, HINT, HPRD, IntAct, Lit-BM-17, SPIKE, Wang; PMID 12244049, 17057332, 10975842, 1525820, 8624812, 10429675, 10435578, 10540345, 10593938, 10601290, 10634787, 10843695, 10850706, 10878370, 11287414, 11323700, 11391001, 11502003, 11544315, 11584024, 11738047, 11823531, 12097420, 12391232, 12530975, 12796775, 12897781, 12939341, 1448153, 14555655, 14563323, 14734527, 15004033, 15128805, 15226359, 15494511, 15537658, 15537660, 15583017, 15657948, 15713487, 15718280, 15814707, 15837811, 15849183, 16041067, 16081817, 16089503, 16148129, 16186824, 16197958, 16221670, 16275762, 16323248, 16388312, 16455647, 16600963, 16702212, 16951352, 16962135, 16963442, 17056715, 17142892, 17259989, 17644531, 17719062, 17825839, 18270323, 18275829, 18332182, 18540051, 18549801, 18650441, 18836451, 19139173, 19167249, 19177349, 19196958, 19234124, 19307587, 19342659, 19412183, 19542454, 19605354, 19617632, 19655750, 19655751, 19698083, 19955560, 20053942, 20064447, 20064448, 20122941, 20212169, 2038058, 20483993, 20566715, 20616031, 20619457, 20806940, 20831383, 20844028, 20934997, 21124993, 21280120, 21282516, 21538979, 21543847, 21645925, 21795600, 21937447, 21943705, 22019736, 22020283, 22140258, 22160697, 22245737, 22323539, 22343629, 22645359, 22722860, 22952231, 23015716, 23042604, 23161907, 23236061, 23255554, 23521884, 23566939, 23569211, 23678186, 23698002, 23749632, 24018270, 24163410, 24192765, 24196962, 24338476, 24395804, 2450918, 24509977, 24550293, 24550723, 24563253, 24600035, 24759101, 24829406, 24886641, 24990997, 25028510, 25311806, 25348595, 25355921, 25392532, 25452463, 25471691, 25480565, 25505266, 25808313, 25855358, 2594067, 26429912, 26688548, 26748477, 26758806, 26824387, 26917722, 26983786, 27036003, 27045007, 27183386, 27183389, 27238970, 27239036, 27385781, 27638468, 27645996, 27649529, 27738054, 27903649, 28179428, 28218747, 28250417, 28552904, 28572406, 28615212, 28649982, 28686208, 28698575, 28855257, 28903331, 28931605, 28945243, 28975614, 29107940, 29209312, 29437277, 29441070, 29531227, 29735483, 29950410, 30053426, 30087171, 30315122, 30365927, 30410026, 30575715, 30617019, 30792391, 30930889, 31091334, 31226552, 31273318, 31296658, 31324691, 31396224, 31555277, 31601650, 31690625, 31694909, 31723204, 31740583, 31765434, 31803176, 31811120, 32102902, 32117305, 32161266, 32310221, 32404419, 32518267, 32532817, 32645549, 32807968, 32817371, 32913893, 33074657, 33441440, 33468649, 33521593, 33649166, 33740187, 33846289, 33945786, 33961781, 34006841, 34244493, 34280257, 34321228, 34384783, 34489470, 34506741, 34685626, 34732890, 34857854, 34967442, 35013235, 35124005, 35186375, 35255101, 35310951, 35379743, 35484264, 35547730, 35587797, 35667438, 35840635, 35851311, 35931021, 35948544, 35964029, 35985289, 36115831, 36130828, 36275878, 36302758, 36381658, 36477533, 36593402, 36761745, 36806685, 36897229, 37100770, 37217466, 37296297, 37330172, 37353482, 37490916, 37596268, 37604828, 37661929, 37811811, 37872153, 38039376, 38113889, 38377192, 38684663, 38684865, 38742159, 3878413, 7694806, 7862664, 7935798, 8624811, 8805302, 8906788, 8945469, 8955188, 8976183, 9177355, 9586631, 9741848, 9878435, 9892618, 9228302, 93026, 25740999, 26186194, 26439010, 16189514]; Bcap31 [BioGRID, HPRD, Lit-BM-17; PMID 17056546, 11163199, 19342655]; Calr [HPRD, SPIKE; PMID 8769474, 16189514]; Copb1 [HPRD, SPIKE; PMID 12582157, 16713569]; Derl1 [BioGRID, HPRD; PMID 15215855, 21245296]; [this gene product] [BioGRID, DIP, HINT, HPRD, IntAct, SPIKE; PMID 12874224, 18550825, 10843695, 11391001, 12391232, 12853576, 14563323, 15128805, 1525820, 15537658, 15814707, 16186824, 16323248, 16388312, 16455647, 16962135, 17353931, 17719062, 17825839, 18339401, 19139173, 19167249, 19307587, 19412183, 19617632, 19655750, 19655751, 19955560, 20053942, 20064447, 20122941, 20483993, 20619457, 20806940, 20831383, 21282516, 21538979, 21645925, 21937447, 22140258, 22160697, 22245737, 22952231, 23015716, 23042604, 23678186, 23698002, 24192765, 24338476, 24395804, 24829406, 25348595, 25808313, 26429912, 26917722, 27183389, 27239036, 27385781, 27903649, 28250417, 28945243, 28975614, 29209312, 29735483, 30087171, 30365927, 30930889, 31555277, 31765434, 32102902, 32161266, 32518267, 32645549, 33074657, 33649166, 33945786, 33961781, 34006841, 34321228, 34384783, 34489470, 34506741, 35013235, 35255101, 35379743, 35547730, 35840635, 35931021, 36302758, 36381658, 37490916, 37661929, 37872153, 38039376, 38113889, 38684663, 38684865, 38742159, 3878413, 7694806, 9531263, 9878435, 10190906, 15670976, 8617928, 8760804, 22802125, 28348268, 17145710]; [this gene product] [HINT, IntAct, SPIKE; PMID 17353931, 33961781, 17145710]; [this gene product] [HINT, IntAct, SPIKE; PMID 17353931, 33961781, 17145710]; [this gene product] [HINT, IntAct, SPIKE; PMID 17353931, 33961781, 17145710]; [this gene product] [HINT, IntAct, SPIKE; PMID 17353931, 33961781, 17145710]; H2-Q10 [HINT, IntAct, SPIKE; PMID 17353931, 33961781, 17145710]; H2-Q7 [HINT, IntAct, SPIKE; PMID 17353931, 33961781, 17145710]; H2-T5 [HINT, IntAct, SPIKE; PMID 17353931, 33961781, 17145710]; Hspa5 [BioGRID, HPRD; PMID 7957306]; Magea10 [HINT, HPRD, SPIKE; PMID 15537658, 19177349, 8647853, 10363990, 16189514]; Magea3 [HINT, HPRD, SPIKE; PMID 15537658, 19177349, 8647853, 10363990, 16189514]; Magea5 [HINT, HPRD, SPIKE; PMID 15537658, 19177349, 8647853, 10363990, 16189514]; Mtco2 [HINT, SPIKE; PMID 17353931, 22722860, 17145710]; Pdia3 [HINT, HPRD, SPIKE; PMID 17467700, 35948544, 9545232, 16189514]; Tap1 [HPRD, SPIKE; PMID 9103419, 16189514]; Tap2 [HPRD, SPIKE; PMID 9103419, 9551969, 16189514]; Tapbp [HINT, HPRD, IntAct, KEGG, Lit-BM-17, Wang; PMID 24163410, 29107940, 33961781, 35948544, 36115831, 8769474, 26439010]; Tapbpl [HINT, IntAct, Lit-BM-17; PMID 24163410, 26439010, 34591642]

Target: H2-D1
Identifier: P01895
Protein name: H-2 class I histocompatibility antigen, alpha chain (Fragment)